# Mycolic acid biosynthesis - Myxococcus stipitatus
KEGG pathway msd00074
Organism: Myxococcus stipitatus (Prokaryotes > Bacteria > Myxococcota > Myxococcus)
Projected from a reference pathway through KEGG orthologs, so not all of it need apply to this organism.
Only part of this genome's gene assignments is listed here.
Class: Metabolism > Lipid metabolism

[Reactions]
- Malonyl-CoA + Acyl-carrier protein => Malonyl-[acyl-carrier protein]. Malonyl-CoA + Acyl-carrier protein <=> CoA + Malonyl-[acyl-carrier protein] (R01626, EC 2.3.1.39). Catalysed by [acyl-carrier-protein] S-malonyltransferase: MYSTI_05229.
- Long-chain trans-2-enoyl-[acyl-carrier protein] => Long-chain acyl-[acyl-carrier protein]. Long-chain acyl-[acyl-carrier protein] + NAD+ <=> Long-chain trans-2-enoyl-[acyl-carrier protein] + NADH + H+ (R13261, EC 1.3.1.118). Catalysed by meromycolic acid enoyl-[acyl-carrier protein] reductase: MYSTI_06661.
- Very-long-chain trans-2-enoyl-[acyl-carrier protein] => Very-long-chain acyl-[acyl-carrier protein]. Very-long-chain acyl-[acyl-carrier protein] + NAD+ <=> Very-long-chain trans-2-enoyl-[acyl-carrier protein] + NADH + H+ (R13265, EC 1.3.1.118). Catalysed by meromycolic acid enoyl-[acyl-carrier protein] reductase: MYSTI_06661.
- Ultra-long-chain mono-unsaturated trans-2-enoyl-[acyl-carrier protein] => Ultra-long-chain mono-unsaturated acyl-[acyl-carrier protein]. Ultra-long-chain mono-unsaturated acyl-[acyl-carrier protein] + NAD+ <=> Ultra-long-chain mono-unsaturated trans-2-enoyl-[acyl-carrier protein] + NADH + H+ (R13269, EC 1.3.1.118). Catalysed by meromycolic acid enoyl-[acyl-carrier protein] reductase: MYSTI_06661.
- Ultra-long-chain di-unsaturated trans-2-enoyl-[acyl-carrier protein] => Ultra-long-chain di-unsaturated acyl-[acyl-carrier protein]. Ultra-long-chain di-unsaturated acyl-[acyl-carrier protein] + NAD+ <=> Ultra-long-chain di-unsaturated trans-2-enoyl-[acyl-carrier protein] + NADH + H+ (R13273, EC 1.3.1.118). Catalysed by meromycolic acid enoyl-[acyl-carrier protein] reductase: MYSTI_06661.
